A KEGG organism pathway
Organism: Mycolicibacterium anyangense (Prokaryotes > Bacteria > Actinomycetota > Mycolicibacterium)
Projected from a reference pathway through KEGG orthologs, so not all of it need apply to this organism.

[Genes]
  MANY_18230: hypothetical protein [K02342; EC 2.7.7.7]
  dnaQ (MANY_35140): DNA polymerase III subunit epsilon [K02342; EC 2.7.7.7]
  dnaE1 (MANY_11230): DNA-directed DNA polymerase [K02337; EC 2.7.7.7]
  MANY_35260: hypothetical protein [K02343; EC 2.7.7.7]
  MANY_34140: DNA polymerase III subunit delta' [K02341; EC 2.7.7.7]
  MANY_20230: hypothetical protein [K02340; EC 2.7.7.7]
  dnaN (MANY_38550): DNA polymerase III subunit beta [K02338; EC 2.7.7.7]
  MANY_39030: hypothetical protein [K02314; EC 5.6.2.3]
  dnaG (MANY_19670): DNA primase [K02316; EC 2.7.7.101]
  MANY_21130: hypothetical protein [K03111]
  ssb (MANY_39000): single-stranded DNA-binding protein [K03111]
  rnhA (MANY_29530): ribonuclease H [K03469; EC 3.1.26.4]
  MANY_18840: bifunctional RNase H/acid phosphatase [K22316; EC 3.1.26.4, 3.1.3.73]
  rnhB (MANY_04530): ribonuclease HII [K03470; EC 3.1.26.4]
  MANY_12230: DNA polymerase I [K02335; EC 2.7.7.7]
  ligA (MANY_03520): DNA ligase [K01972; EC 6.5.1.2]

Name of this pathway: DNA replication - Mycolicibacterium anyangense
KEGG pathway many03030
Class: Genetic Information Processing > Replication and repair
